MapMan bin: RNA biosynthesis > organelle machinery > RNA polymerase activities > plastid-encoded RNA polymerase (PEP) complex > essential co-factor components > component PAP10/TrxZ
Species: Lotus japonicus
Database: MapMan bin assignment (MapMan store resource 543)
Identifier: 15.6.1.2.2.10
Parent bin: RNA biosynthesis > organelle machinery > RNA polymerase activities > plastid-encoded RNA polymerase (PEP) complex > essential co-factor components

Genes assigned to this bin (1):
- lotjagi3g1v0109100
